# Carubv10014114m.g targets

Organism: Capsella rubella
Source: PlantRegMap
Method: promoter motif matches that lie in conserved elements or pass the FunTFBS conservation filter

Targets with a functional binding site (FunTFBS) (9):
Carubv10015262m.g, Carubv10020820m.g, Carubv10011015m.g, Carubv10000487m.g, Carubv10000824m.g, Carubv10002940m.g, Carubv10022030m.g, Carubv10021652m.g, Carubv10027623m.g

Targets with a motif in a conserved element (160):
Carubv10021001m.g, Carubv10013096m.g, Carubv10027893m.g, Carubv10000581m.g, Carubv10027936m.g, Carubv10019373m.g, Carubv10024743m.g, Carubv10020447m.g, Carubv10012174m.g, Carubv10028155m.g, Carubv10013929m.g, Carubv10024325m.g, Carubv10020439m.g, Carubv10007363m.g, Carubv10000114m.g, Carubv10016510m.g, Carubv10006041m.g, Carubv10028575m.g, Carubv10015037m.g, Carubv10015283m.g, Carubv10000606m.g, Carubv10003876m.g, Carubv10028405m.g, Carubv10022227m.g, Carubv10014005m.g,
Carubv10026750m.g, Carubv10027004m.g, Carubv10020114m.g, Carubv10015649m.g, Carubv10015417m.g, Carubv10022353m.g, Carubv10028207m.g, Carubv10009349m.g, Carubv10001959m.g, Carubv10021664m.g, Carubv10016059m.g, Carubv10005710m.g, Carubv10005229m.g, Carubv10008176m.g, Carubv10001397m.g, Carubv10026402m.g, Carubv10024137m.g, Carubv10014963m.g, Carubv10017985m.g, Carubv10017271m.g, Carubv10015665m.g, Carubv10012998m.g, Carubv10027950m.g, Carubv10025483m.g, Carubv10022348m.g,
Carubv10009495m.g, Carubv10019136m.g, Carubv10010399m.g, Carubv10009247m.g, Carubv10013544m.g, Carubv10010981m.g, Carubv10020025m.g, Carubv10006498m.g, Carubv10000434m.g, Carubv10025854m.g, Carubv10000273m.g, Carubv10003298m.g, Carubv10014105m.g, Carubv10028519m.g, Carubv10019299m.g, Carubv10002242m.g, Carubv10011234m.g, Carubv10005554m.g, Carubv10021491m.g, Carubv10021217m.g, Carubv10013145m.g, Carubv10028137m.g, Carubv10023101m.g, Carubv10013983m.g, Carubv10023218m.g,
Carubv10028570m.g, Carubv10028318m.g, Carubv10008685m.g, Carubv10017111m.g, Carubv10006114m.g, Carubv10012535m.g, Carubv10000796m.g, Carubv10005828m.g, Carubv10028693m.g, Carubv10017445m.g, Carubv10017452m.g, Carubv10023042m.g, Carubv10026144m.g, Carubv10017143m.g, Carubv10021740m.g, Carubv10015922m.g, Carubv10002350m.g, Carubv10025098m.g, Carubv10004038m.g, Carubv10010028m.g, Carubv10027250m.g, Carubv10026911m.g, Carubv10006476m.g, Carubv10024526m.g, Carubv10000563m.g,
Carubv10010114m.g, Carubv10027152m.g, Carubv10005697m.g, Carubv10001810m.g, Carubv10022225m.g, Carubv10005023m.g, Carubv10027576m.g, Carubv10022417m.g, Carubv10018392m.g, Carubv10003439m.g, Carubv10025047m.g, Carubv10025332m.g, Carubv10004102m.g, Carubv10000615m.g, Carubv10014117m.g, Carubv10023556m.g, Carubv10011525m.g, Carubv10019182m.g, Carubv10016355m.g, Carubv10007460m.g, Carubv10013412m.g, Carubv10016680m.g, Carubv10019889m.g, Carubv10022415m.g, Carubv10028571m.g,
Carubv10016924m.g, Carubv10003686m.g, Carubv10004636m.g, Carubv10007135m.g, Carubv10012418m.g, Carubv10001538m.g, Carubv10017689m.g, Carubv10021893m.g, Carubv10000499m.g, Carubv10015228m.g, Carubv10021981m.g, Carubv10027956m.g, Carubv10005018m.g, Carubv10009183m.g, Carubv10004972m.g, Carubv10005247m.g, Carubv10010163m.g, Carubv10004748m.g, Carubv10027550m.g, Carubv10003367m.g, Carubv10004870m.g, Carubv10014760m.g, Carubv10004669m.g, Carubv10019869m.g, Carubv10024168m.g,
Carubv10023613m.g, Carubv10015368m.g, Carubv10000683m.g, Carubv10008646m.g, Carubv10019359m.g, Carubv10016067m.g, Carubv10006213m.g, Carubv10017561m.g, Carubv10001695m.g, Carubv10010944m.g
